Organism: Trifolium pratense
Source: MapMan bin assignment (PLAZA 5.0)

Subunit alpha (2):
TPR.G2560, TPR.G4020

Subunit beta (1):
TPR.G34556

MapMan bin: Amino acid metabolism > biosynthesis > shikimate family > tryptophan > anthranilate synthase heterodimer
Identifier: 4.1.5.3.1
Parent bin: Amino acid metabolism > biosynthesis > shikimate family > tryptophan
Child terms with annotated genes: Amino acid metabolism > biosynthesis > shikimate family > tryptophan > anthranilate synthase heterodimer > subunit alpha (2); Amino acid metabolism > biosynthesis > shikimate family > tryptophan > anthranilate synthase heterodimer > subunit beta (1)
